Methane metabolism - Endozoicomonas sp. SCSIO W0465
KEGG pathway enw00680
Organism: Endozoicomonas sp. SCSIO W0465 (Prokaryotes > Bacteria > other Gammaproteobacteria > Endozoicomonas)
Derived from the reference map by orthology, which does not show that the pathway is active here.
Class: Metabolism > Energy metabolism

Serine biosynthesis, glycerate-3P => serine (module M00020, complete in this genome):
1. 3-Phospho-D-glycerate => 3-Phosphonooxypyruvate. 3-Phospho-D-glycerate + NAD+ <=> 3-Phosphonooxypyruvate + NADH + H+ (R01513, EC 1.1.1.95). Catalysed by D-3-phosphoglycerate dehydrogenase / 2-oxoglutarate reductase: serA (MJO57_29360).
2. 3-Phosphonooxypyruvate => O-Phospho-L-serine. O-Phospho-L-serine + 2-Oxoglutarate <=> 3-Phosphonooxypyruvate + L-Glutamate (R04173, EC 2.6.1.52). Catalysed by phosphoserine aminotransferase: serC (MJO57_13615).
3. O-Phospho-L-serine => L-Serine. O-Phospho-L-serine + H2O <=> L-Serine + Orthophosphate (R00582, EC 3.1.3.3). Catalysed by phosphoserine phosphatase: serB (MJO57_28915).

Formaldehyde assimilation, serine pathway (module M00346, partly present):
1. Glycine => L-Serine. 5,10-Methylenetetrahydrofolate + Glycine + H2O <=> Tetrahydrofolate + L-Serine (R00945, EC 2.1.2.1). Catalysed by glycine hydroxymethyltransferase: MJO57_09710.
2. L-Serine => Hydroxypyruvate. L-Serine + Glyoxylate <=> Hydroxypyruvate + Glycine (R00588, EC 2.6.1.45). Catalysed by alanine-glyoxylate transaminase / serine-glyoxylate transaminase / serine-pyruvate transaminase: MJO57_21155.
3. Hydroxypyruvate => D-Glycerate. Reaction R01388. No gene is listed for this step.
4. D-Glycerate => 2-Phospho-D-glycerate. Reaction R08572. No gene is listed for this step.
5. 2-Phospho-D-glycerate <=> Phosphoenolpyruvate. 2-Phospho-D-glycerate <=> Phosphoenolpyruvate + H2O (R00658, EC 4.2.1.11). Catalysed by enolase 1/2/3: eno (MJO57_17570).
6. Phosphoenolpyruvate => Oxaloacetate. Orthophosphate + Oxaloacetate <=> H2O + Phosphoenolpyruvate + CO2 (R00345, EC 4.1.1.31). Catalysed by phosphoenolpyruvate carboxylase: ppc (MJO57_09555).
7. Oxaloacetate => (S)-Malate. (S)-Malate + NAD+ <=> Oxaloacetate + NADH + H+ (R00342, EC 1.1.1.37). Catalysed by malate dehydrogenase: MJO57_03265.
8. (S)-Malate => L-Malyl-CoA. Reaction R01256. No gene is listed for this step.
9. L-Malyl-CoA => Glyoxylate. Reaction R00473. No gene is listed for this step.
10. Glyoxylate => Glycine. Reaction R00588 (MJO57_21155), as in step 2 of module M00346.

Formaldehyde assimilation, ribulose monophosphate pathway (module M00345, partly present):
1. D-Ribulose 5-phosphate + Formaldehyde => D-arabino-Hex-3-ulose 6-phosphate. Reaction R05338. No gene is listed for this step.
2. D-arabino-Hex-3-ulose 6-phosphate => D-Fructose 6-phosphate. Reaction R05339. No gene is listed for this step.
3. D-Fructose 6-phosphate => D-Fructose 1,6-bisphosphate. ATP + D-Fructose 6-phosphate <=> ADP + D-Fructose 1,6-bisphosphate (R00756, EC 2.7.1.11). Catalysed by 6-phosphofructokinase 1: pfkA (MJO57_26830); ATP-dependent phosphofructokinase / diphosphate-dependent phosphofructokinase: MJO57_04885.
4. D-Fructose 1,6-bisphosphate <=> D-Glyceraldehyde 3-phosphate. D-Fructose 1,6-bisphosphate <=> Glycerone phosphate + D-Glyceraldehyde 3-phosphate (R01068, EC 4.1.2.13). Catalysed by fructose-bisphosphate aldolase, class II: fbaA (MJO57_26805).

Further reactions:
- Acetate <=> Acetyl phosphate. ATP + Acetate <=> ADP + Acetyl phosphate (R00315, EC 2.7.2.1). Catalysed by acetate kinase: MJO57_04320.
- Acetyl phosphate <=> Acetyl-CoA. Acetyl-CoA + Orthophosphate <=> CoA + Acetyl phosphate (R00230, EC 2.3.1.8). Catalysed by phosphate acetyltransferase: pta (MJO57_04315).
- Acetate <=> Acetyl-CoA. ATP + Acetate + CoA <=> AMP + Diphosphate + Acetyl-CoA (R00235, EC 6.2.1.1). Catalysed by acetyl-CoA synthetase: acs (MJO57_13280).
- (2R)-3-Sulfolactate => 3-Sulfopyruvate. (2R)-3-Sulfolactate + NAD+ <=> 3-Sulfopyruvate + NADH + H+ (R07136, EC 1.1.1.37). Catalysed by malate dehydrogenase: MJO57_03265.
- D-Fructose 1,6-bisphosphate => D-Fructose 6-phosphate. D-Fructose 1,6-bisphosphate + H2O <=> D-Fructose 6-phosphate + Orthophosphate (R00762, EC 3.1.3.11). Catalysed by fructose-1,6-bisphosphatase II: glpX (MJO57_06300).
- L-Serine => 5,10-Methylenetetrahydromethanopterin. L-Serine + 5,6,7,8-Tetrahydromethanopterin <=> 5,10-Methylenetetrahydromethanopterin + Glycine + H2O (R09099, EC 2.1.2.1). Catalysed by glycine hydroxymethyltransferase: MJO57_09710.
- 2-Phospho-D-glycerate <=> 3-Phospho-D-glycerate (R01518, EC 5.4.2.12). Catalysed by 2,3-bisphosphoglycerate-independent phosphoglycerate mutase: gpmM (MJO57_01950).
- Pyruvate => Phosphoenolpyruvate. ATP + Pyruvate + H2O <=> AMP + Phosphoenolpyruvate + Orthophosphate (R00199, EC 2.7.9.2). Catalysed by pyruvate, water dikinase: MJO57_01460.
- S-(Hydroxymethyl)glutathione => S-Formylglutathione. S-(Hydroxymethyl)glutathione + NAD+ <=> S-Formylglutathione + NADH + H+ (R06983, EC 1.1.1.284). Catalysed by S-(hydroxymethyl)glutathione dehydrogenase / alcohol dehydrogenase: MJO57_14055.
- S-Formylglutathione => Formate. S-Formylglutathione + H2O <=> Formate + Glutathione (R00527, EC 3.1.2.12). Catalysed by S-formylglutathione hydrolase: fghA (MJO57_14060).

Modules complete in this genome:
- Serine biosynthesis, glycerate-3P => serine (M00020)
